Organism: Momordica charantia. Proteins placed by automatic annotation (unreviewed entries).

Sub-pathway: putrescine from L-ornithine
Step 1 of 1: ornithine decarboxylase (EC 4.1.1.17). Genes: LOC111013933 (A0A6J1CQX6), LOC111013904 (A0A6J1CSV6), LOC111013993 (A0A6J1CT70)
  L-ornithine + H(+) = putrescine + CO2 [RHEA:22964]

Pathway: putrescine biosynthesis via L-ornithine pathway (amine and polyamine biosynthesis) in Momordica charantia.
